Pathway: Teichoic acid biosynthesis - Carnobacterium maltaromaticum
KEGG pathway cml00552
Organism: Carnobacterium maltaromaticum (Prokaryotes > Bacteria > Bacilli > Carnobacterium)
Projected from a reference pathway through KEGG orthologs, so not all of it need apply to this organism.
Class: Metabolism > Glycan biosynthesis and metabolism

Reactions
di-trans,poly-cis-Undecaprenyl diphosphate => di-trans,poly-cis-Undecaprenyl phosphate. di-trans,poly-cis-Undecaprenyl diphosphate + H2O <=> di-trans,poly-cis-Undecaprenyl phosphate + Orthophosphate (R05627, EC 3.6.1.27). Catalysed by undecaprenyl-diphosphatase: uppP (BN424_691).
D-Alanine + (DAG)1 (Glc)2 (GlcNAc)1 (Gro)2 (*)1 (P)2 => (Ala)1 (DAG)1 (Glc)2 (GlcNAc)1 (Gro)2 (*)1 (P)2. ATP + D-Alanine + G13185 <=> AMP + Diphosphate + G13186 (R12812, EC 6.1.1.13). Catalysed by D-alanine--poly(phosphoribitol) ligase subunit 1: dltA (BN424_2245); membrane protein involved in D-alanine export: BN424_2244; D-alanine transfer protein: dltD (BN424_2242); D-alanine--poly(phosphoribitol) ligase subunit 2: dltC (BN424_2243).
D-Alanine + (DAG)1 (Gal)2 (Glc)1 (Gro)2 (*)1 (P)2 => (Ala)1 (DAG)1 (Gal)2 (Glc)1 (Gro)2 (*)1 (P)2. ATP + D-Alanine + G13192 <=> AMP + Diphosphate + G13193 (R12904, EC 6.1.1.13). Catalysed by D-alanine--poly(phosphoribitol) ligase subunit 1: dltA; membrane protein involved in D-alanine export: BN424_2244; D-alanine transfer protein: dltD; D-alanine--poly(phosphoribitol) ligase subunit 2: dltC.
UDP-N-acetyl-D-glucosamine + di-trans,poly-cis-Undecaprenyl phosphate => N-Acetyl-alpha-D-glucosaminyl-diphospho-ditrans,octacis-undecaprenol. UDP-N-acetyl-D-glucosamine + di-trans,poly-cis-Undecaprenyl phosphate <=> N-Acetyl-alpha-D-glucosaminyl-diphospho-ditrans,octacis-undecaprenol + UMP (R12859, EC 2.7.8.33). Catalysed by UDP-GlcNAc:undecaprenyl-phosphate/decaprenyl-phosphate GlcNAc-1-phosphate transferase: tagO (BN424_2741).
N-Acetyl-alpha-D-glucosaminyl-diphospho-ditrans,octacis-undecaprenol + UDP-N-acetyl-D-mannosamine => N-Acetyl-beta-D-mannosaminyl-(1->4)-N-acetyl-alpha-D-glucosaminyl-diphospho-ditrans,octacis-undecaprenol. UDP-N-acetyl-D-mannosamine + N-Acetyl-alpha-D-glucosaminyl-diphospho-ditrans,octacis-undecaprenol <=> N-Acetyl-beta-D-mannosaminyl-(1->4)-N-acetyl-alpha-D-glucosaminyl-diphospho-ditrans,octacis-undecaprenol + UDP (R06129, EC 2.4.1.187). Catalysed by N-acetylglucosaminyldiphosphoundecaprenol N-acetyl-beta-D-mannosaminyltransferase: tagA (BN424_20).
D-Alanine + alpha-Glycosylated WTA => (Ala)1 (Glc)1 (GlcNAc)1 (Gro)2 (ManNAc)1 (*)1 (P)2 (PP-Und)1. ATP + D-Alanine + alpha-Glycosylated WTA <=> AMP + Diphosphate + G13180 (R12863, EC 6.1.1.13). Catalysed by D-alanine--poly(phosphoribitol) ligase subunit 1: dltA; membrane protein involved in D-alanine export: BN424_2244; D-alanine transfer protein: dltD; D-alanine--poly(phosphoribitol) ligase subunit 2: dltC.
D-Alanine + beta-Glycosylated WTA => (Ala)1 (Glc)1 (GlcNAc)1 (Gro)1 (ManNAc)1 (Rib-ol)2 (*)1 (P)3 (PP-Und)1. ATP + D-Alanine + beta-Glycosylated WTA <=> AMP + Diphosphate + G13171 (R12867, EC 6.1.1.13). Catalysed by D-alanine--poly(phosphoribitol) ligase subunit 1: dltA; membrane protein involved in D-alanine export: BN424_2244; D-alanine transfer protein: dltD; D-alanine--poly(phosphoribitol) ligase subunit 2: dltC.
D-Alanine + alpha-O-GlcNAcylated WTA => (Ala)1 (GlcNAc)2 (Gro)2 (ManNAc)1 (Rib-ol)1 (*)1 (P)3 (PP-Und)1. ATP + D-Alanine + alpha-O-GlcNAcylated WTA <=> AMP + Diphosphate + G13175 (R12871, EC 6.1.1.13). Catalysed by D-alanine--poly(phosphoribitol) ligase subunit 1: dltA; membrane protein involved in D-alanine export: BN424_2244; D-alanine transfer protein: dltD; D-alanine--poly(phosphoribitol) ligase subunit 2: dltC.
D-Alanine + beta-O-GlcNAcylated WTA => (Ala)1 (GlcNAc)2 (Gro)2 (ManNAc)1 (Rib-ol)1 (*)1 (P)3 (PP-Und)1. ATP + D-Alanine + beta-O-GlcNAcylated WTA <=> AMP + Diphosphate + G13177 (R12873, EC 6.1.1.13). Catalysed by D-alanine--poly(phosphoribitol) ligase subunit 1: dltA; membrane protein involved in D-alanine export: BN424_2244; D-alanine transfer protein: dltD; D-alanine--poly(phosphoribitol) ligase subunit 2: dltC.
D-Alanine + (GlcNAc)2 (Gro)2 (ManNAc)1 (Rib-ol)1 (*)1 (P)3 (PP-Und)1 => (Ala)1 (GlcNAc)2 (Gro)2 (ManNAc)1 (Rib-ol)1 (*)1 (P)3 (PP-Und)1. ATP + D-Alanine + G13178 <=> AMP + Diphosphate + G13179 (R12875, EC 6.1.1.13). Catalysed by D-alanine--poly(phosphoribitol) ligase subunit 1: dltA; membrane protein involved in D-alanine export: BN424_2244; D-alanine transfer protein: dltD; D-alanine--poly(phosphoribitol) ligase subunit 2: dltC.
Phosphatidylglycerol + Glc2-DAG => GroP-Glc2DAG. Phosphatidylglycerol + Glc2-DAG <=> 1,2-Diacyl-sn-glycerol + GroP-Glc2DAG (R12900, EC 2.7.8.20). Catalysed by lipoteichoic acid synthase: ltaS (BN424_2409), ltaS (BN424_805).
Phosphatidylglycerol + GroP-Glc2DAG => Polyglycerolphosphate lipoteichoic acid. n Phosphatidylglycerol + GroP-Glc2DAG <=> n 1,2-Diacyl-sn-glycerol + Polyglycerolphosphate lipoteichoic acid (R12901). Catalysed by lipoteichoic acid synthase: ltaS.
UDP-D-glucose + 1,2-Diacyl-sn-glycerol => alpha-Glc-DAG. UDP-D-glucose + 1,2-Diacyl-sn-glycerol <=> UDP + alpha-Glc-DAG (R12902, EC 2.4.1.337). Catalysed by 1,2-diacylglycerol 3-alpha-glucosyltransferase: rfaG (BN424_2419), rfaG-2 (BN424_2460).
UDP-D-galactose + alpha-Glc-DAG => GalGlc-DAG. UDP-D-galactose + alpha-Glc-DAG <=> UDP + GalGlc-DAG (R12903, EC 2.4.1.-). Catalysed by 1,2-diacylglycerol-3-alpha-glucose alpha-1,2-galactosyltransferase: cpoA (BN424_2418).
Phosphatidylglycerol + GroP-Gal-Glc-DAG => Polyglycerolphosphate lipoteichoic acid. n Phosphatidylglycerol + GroP-Gal-Glc-DAG <=> n 1,2-Diacyl-sn-glycerol + Polyglycerolphosphate lipoteichoic acid (R12813). Catalysed by lipoteichoic acid synthase: ltaS.

Other genes on the map
msrR (BN424_1667): regulatory protein msrR [K01005; EC 2.7.8.-]
lytR (BN424_2569): transcriptional regulator lytR [K01005; EC 2.7.8.-]
lytR (BN424_2740): cell envelope-related function transcriptional attenuator common domain protein [K01005; EC 2.7.8.-]
lytR (BN424_2742): cell envelope-related function transcriptional attenuator common domain protein [K01005; EC 2.7.8.-]
lytR (BN424_2777): transcriptional regulator lytR [K01005; EC 2.7.8.-]
